One subsystem of 16bestgem Fragilariopsis cylindrus, a genome-scale metabolic model of Fragilariopsis cylindrus: 3 reactions and 3 genes.

1. ATP:cob(I)alamin adenosyltransferase
   2 ATP + 2 cob(I)yrinate a,c-diamide-[corrinoid adenosyltranferase] -> 2 adenosyl-cob(III)yrinate a,c-diamide + 2 triphosphate + 2 a  (cytosol)
   Genes: FRACYDRAFT_197566

2. adenosylcobyric acid synthase (glutamine-hydrolysing)
   4 H2O + adenosyl-cob(III)yrinate a,c-diamide + 4 L-glutamine + 4 ATP -> adenosylcobyrate + 4 ADP + 4 phosphate + 4 H+ + 4 L-glutamate  (cytosol)
   Genes: FRACYDRAFT_264542

3. CobD_Cbib-domain-containing protein
   ATP + adenosylcobyrate + (R)-1-amino-2-propanol O-2-phosphate -> ADP + adenosyl-cobinamide phosphate + phosphate + H+  (cytosol)
   Genes: FRACYDRAFT_241335

Subsystem: adenosylcobinamide-GDP biosynthesis from cobyrinate a,c-diamide